# Calmodulin-like protein 6 (Calmodulin-3, Calm3, UniProt P0DP28)

Organism: Mus musculus

## Function
Calmodulin mediates the control of a large number of enzymes, ion channels, aquaporins and other proteins through calcium-binding. Among the enzymes to be stimulated by the calmodulin-calcium complex are a number of protein kinases and phosphatases. Together with CCP110 and centrin, is involved in a genetic pathway that regulates the centrosome cycle and progression through cytokinesis. Mediates calcium-dependent inactivation of CACNA1C. Positively regulates calcium-activated potassium channel activity of KCNN2.

## Regulation
Calcium activates (+) Calmodulin-like protein 6
Calmodulin-like protein 6 activates (+) Ternary complex (LRRC7, CAMK2a, ACTN4)